One subsystem of EMBL GEMs Maricaulis salignorans DSM 16077, a genome-scale metabolic model of Maricaulis salignorans DSM 16077: 44 reactions and 33 genes.
The model file names no subsystems; reactions are grouped by the subsystem or pathway that their identifiers have in BiGG, VMH, KEGG or MetaCyc, so a group may be only a fragment of its pathway.

reaction | equation | compartment | EC | gene rule | PMID
5-dehydro-D-gluconate reductase | 5-Dehydro-D-gluconate + H+ + NADPH <=> D-Gluconate + NADP+ | cytosol | 1.1.1.69 | WP_091768233.1 or WP_091771780.1 | -
Arabinose-5-phosphate isomerase | D-Ribulose 5-phosphate <=> D-Arabinose 5-phosphate | cytosol | 5.3.1.13 | WP_091768438.1 | -
Acetate-CoA ligase (ADP-forming) | ATP + CoA + Propionate (n-C3:0) => ADP + Phosphate + Propanoyl-CoA | cytosol | 6.2.1.13 | WP_091771722.1 | -
Pyruvate synthase | 2-Oxobutanoate + CoA + Ferredoxin (oxidized form 4:2) <=> CO2 + H+ + Propanoyl-CoA + Ferredoxin (reduced form 4:2) | cytosol | - | - | -
4-methyl-2-oxopentaoate dehydrogenase (ferredoxin) | 4-Methyl-2-oxopentanoate + CoA + Ferredoxin (oxidized form 4:2) <=> CO2 + H+ + Isovaleryl-CoA + Ferredoxin (reduced form 4:2) | cytosol | - | - | -
3-methyl-2-oxopentanoate dehydrogenase (ferredoxin) | (S)-3-Methyl-2-oxopentanoate + CoA + Ferredoxin (oxidized form 4:2) <=> CO2 + H+ + 2-Methylbutanoyl-CoA + Ferredoxin (reduced form 4:2) | cytosol | - | - | -
3-oxoacid CoA-transferase (Succinyl-CoA: 3-methylbutanoate) | Succinyl-CoA + 3-Methylbutanoic acid <=> Succinate + Isovaleryl-CoA | cytosol | - | WP_091765160.1 or WP_091765376.1 | -
N-acetylmuramate 6-phosphate hydrolase | N-acetylmuramate 6-phosphate + H2O => N-Acetyl-D-glucosamine 6-phosphate + D-Lactate | cytosol | 4.2.1.126 | - | -
N-acetylmannosamine 6-phosphate epimerase | N-Acetyl-D-mannosamine 6-phosphate <=> N-Acetyl-D-glucosamine 6-phosphate | cytosol | 5.1.3.9 | - | -
Adenosine hydrolase | Adenosine + H2O => Adenine + D-Ribose | cytosol | 3.2.2.8 | WP_091771785.1 | -
Ribokinase | ATP + D-Ribose => ADP + H+ + Alpha-D-Ribose 5-phosphate | cytosol | 2.7.1.15 | - | -
Alcohol dehydrogenase (methanol) | Methanol + NAD+ <=> Formaldehyde + H+ + NADH | cytosol | 1.1.1.244 | WP_091765025.1 | -
Alcohol dehydrogenase (glycerol) | D-Glyceraldehyde + H+ + NADH <=> Glycerol + NAD+ | cytosol | 1.1.1.72 | WP_091765025.1 or WP_091767178.1 | -
Glycerol kinase | ATP + Glycerol => ADP + Glycerol 3-phosphate + H+ | cytosol | 2.7.1.30 | WP_091765796.1 | -
Glycerol-3-phosphate dehydrogenase (NADP) | Glycerol 3-phosphate + NADP+ <=> Dihydroxyacetone phosphate + H+ + NADPH | cytosol | 1.1.1.94 | WP_091770045.1 | -
Alcohol dehydrogenase (butanol) | NAD+ + Butanol <=> Butanal + H+ + NADH | cytosol | 1.1.1, 1.1.1.- | WP_091765025.1 | -
Allantoate amidohydrolase | Allantoate + 2 H+ + 2 H2O => CO2 + 2 Ammonium + (-)-Ureidoglycolate | cytosol | 3.5.3.9 | - | -
N-acetyl-D-mannosamine kinase | N-Acetyl-D-mannosamine + ATP => N-Acetyl-D-mannosamine 6-phosphate + ADP + H+ | cytosol | 2.7.1.60 | - | -
L-fucose isomerase | D Arabinose <=> D-Ribulose | cytosol | 5.3.1.3 | WP_091769022.1 | -
L-arabinose isomerase | L-Arabinose <=> L-Ribulose | cytosol | 5.3.1.4 | - | -
L-ribulokinase (L-ribulose) | ATP + L-Ribulose => ADP + H+ + L-Ribulose 5-phosphate | cytosol | 2.7.1.16 | - | -
L-ribulose-phosphate 4-epimerase | L-Ribulose 5-phosphate <=> D-Xylulose 5-phosphate | cytosol | 5.1.3.4 | WP_091770756.1 | -
3,5-cyclic-nucleotide phosphodiesterase | H2O + Cyclic diguanosine monophosphate => H+ + 5-Phosphoguanylyl(3->5)guanosine | cytosol | - | WP_091766093.1 or WP_091767107.1 or WP_091768920.1 | -
Cytidine hydrolase | Cytidine + H2O => Cytosine + D-Ribose | cytosol | 3.2.2.8 | WP_091771785.1 | -
Formyl-CoA Transferase | Formyl-CoA + Oxalate <=> Formate + Oxalyl-CoA | cytosol | 2.8.3.16 | WP_091765846.1 | -
Fructose-1-phosphate kinase | ATP + D-Fructose 1-phosphate => ADP + D-Fructose 1,6-bisphosphate + H+ | cytosol | 2.7.1.56 | - | -
Ketoinositol reductase | Myo-Inositol + NADP+ <=> H+ + NADPH + 2-Inosose | cytosol | - | WP_091768536.1 | -
Lactaldehyde dehydrogenase | H2O + L-Lactaldehyde + NAD+ => 2 H+ + L-Lactate + NADH | cytosol | 1.2.1.22 | WP_091767178.1 | -
Lacaldehyde reductase (S-propane-1,2-diol forming) | H+ + L-Lactaldehyde + NADH <=> (S)-Propane-1,2-diol + NAD+ | cytosol | 1.1.1.77 | WP_091765025.1 or WP_091769814.1 | -
2-methylcitrate dehydratase | 2-Methylcitrate => Cis-2-Methylaconitate + H2O | cytosol | 4.2.1.79 | - | -
2-methylisocitrate dehydratase | Cis-2-Methylaconitate + H2O <=> Methylisocitrate | cytosol | 4.2.1.99 | WP_091764976.1 | -
Methylmalonyl-CoA mutase | Succinyl-CoA => (R)-Methylmalonyl-CoA | cytosol | 5.4.99.2 | WP_091771543.1 and WP_091771545.1 | -
Methylmalonyl-CoA epimerase | (R)-Methylmalonyl-CoA <=> (S)-Methylmalonyl-CoA | cytosol | 5.1.99.1 | WP_091767562.1 or WP_091771295.1 | -
Methylmalonyl-CoA decarboxylase | H+ + (S)-Methylmalonyl-CoA => CO2 + Propanoyl-CoA | cytosol | 4.1.1.9 | - | -
Phosphoglycolate phosphatase | 2-Phosphoglycolate + H2O => Glycolate + Phosphate | cytosol | 3.1.3.18 | WP_091767810.1 or WP_091770243.1 or WP_091770569.1 | -
Glycolate oxidase | Glycolate + Menaquinone 8 => Glyoxylate + Menaquinol 8 | cytosol | - | - | -
Phosphoglucomutase | D-Glucose 1-phosphate <=> D-Glucose 6-phosphate | cytosol | 5.4.2.5 | - | -
Phosphomannomutase | D-Mannose 1-phosphate <=> D-Mannose 6-phosphate | cytosol | 5.4.2.8 | WP_091768465.1 | -
Mannose-6-phosphate isomerase | D-Mannose 6-phosphate <=> D-Fructose 6-phosphate | cytosol | 5.3.1.8 | WP_091765548.1 | -
Tartronate semialdehyde reductase | 2-Hydroxy-3-oxopropanoate + H+ + NADH <=> (R)-Glycerate + NAD+ | cytosol | 1.1.1.60 | WP_091767416.1 | -
UDPglucose 4-epimerase | UDPglucose <=> UDPgalactose | cytosol | 5.1.3.2 | WP_091765504.1 or WP_091768765.1 | -
Uridine hydrolase | H2O + Uridine => D-Ribose + Uracil | cytosol | 3.2.2.3 | WP_091771785.1 | -
Xylose isomerase | D-Glucose <=> D-Fructose | cytosol | 5.3.1.5 | - | -
Hexokinase (D-fructose:ATP) | ATP + D-Fructose => ADP + D-Fructose 6-phosphate + H+ | cytosol | 2.7.1.4 | WP_091770960.1 | -

Subsystem: Alternate Carbon Metabolism